A KEGG organism pathway
Organism: Lentilactobacillus hilgardii (Prokaryotes > Bacteria > Bacilli > Lentilactobacillus)
Genes are placed on KEGG's reference pathway by orthology. The organism may not use every step.

Reactions:
  Penicillin => 6-Aminopenicillanate. Penicillin + H2O <=> Carboxylate + 6-Aminopenicillanate (R02170, EC 3.5.1.11). Catalysed by penicillin V amidase: yxeI_2 (G8J22_02252), yxeI_3 (G8J22_02490).
  Penicillin => Penicilloic acid. Penicillin + H2O <=> Penicilloic acid (R06363, EC 3.5.2.6). Catalysed by beta-lactamase class A: G8J22_00450, G8J22_01655.

This pathway is Penicillin and cephalosporin biosynthesis - Lentilactobacillus hilgardii.
KEGG pathway lhil00311
Class: Metabolism > Biosynthesis of other secondary metabolites

Penicillins (Penams) and cephalosporins (cephems) are beta-lactam antibiotics containing 6-aminopenicillanate (6-APA) and 7-aminocephalosporanate (7-ACA) nuclei, respectively. 6-APA and 7-ACA are key intermediates for a variety of semisynthetic penicillin and cephalosporin derivatives. Penicillins are produced only by fungi, while cephalosporins (including cephamycins) are produced by fungi and bacteria. Both antibiotics are synthesized from L-2-aminoadipate, L-cysteine and L-valine through a common pathway. It starts with the condensation of these three amino acids by the non-ribosomal peptide synthetase to form the tripeptide delta-(L-2-aminoadipyl)-L-cysteinyl-D-valine (ACV). The linear ACV tripeptide is then converted to bicyclic isopenicillin N by isopenicillin N synthase, in which the beta-lactam ring is formed. Isopenicillin N is the branch point of penicillin and cephalosporin pathways.
